Tricarboxylic acid cycle in Ferrimicrobium acidiphilum DSM 19497

Class: Carbohydrate metabolism. Proteins placed by automatic annotation (unreviewed entries).

Sub-pathway: (S)-malate from fumarate
Step 1 of 1: fumarate hydratase (EC 4.2.1.2). Genes: fumC (FEAC_06680, A0A0D8FX52)
  (S)-malate = fumarate + H2O [RHEA:12460]

Sub-pathway: isocitrate from oxaloacetate
Step 1 of 2: citrate synthase (unknown stereospecificity) (EC 2.3.3.16); citrate (Si)-synthase (EC 2.3.3.1). Genes: aarA (FEAC_07230, A0A0D8FWD8)
  oxaloacetate + acetyl-CoA + H2O = citrate + CoA + H(+) [RHEA:16845]

Sub-pathway: succinyl-CoA from 2-oxoglutarate (dehydrogenase route)
Step 1 of 1: dihydrolipoyllysine-residue succinyltransferase (EC 2.3.1.61); oxoglutarate dehydrogenase (succinyl-transferring) (EC 1.2.4.2). Genes: kgd (FEAC_24670, A0A0D8FS52)
  N(6)-[(R)-dihydrolipoyl]-L-lysyl-[protein] + succinyl-CoA = N(6)-[(R)-S(8)-succinyldihydrolipoyl]-L-lysyl-[protein] + CoA [RHEA:15213]
  N(6)-[(R)-lipoyl]-L-lysyl-[protein] + 2-oxoglutarate + H(+) = N(6)-[(R)-S(8)-succinyldihydrolipoyl]-L-lysyl-[protein] + CO2 [RHEA:12188]

Sub-pathway: succinate from succinyl-CoA (ligase route)
Step 1 of 1: succinate--CoA ligase (ADP-forming) (EC 6.2.1.5); succinate--CoA ligase (GDP-forming) (EC 6.2.1.4). Genes: sucD (FEAC_18790, A0A0D8FSZ0), sucC (FEAC_18800, A0A0D8FTE7)
  succinate + ATP + CoA = succinyl-CoA + ADP + phosphate [RHEA:17661]
  GTP + succinate + CoA = succinyl-CoA + GDP + phosphate [RHEA:22120]

Not placed at a step:
Other members. Genes: gltA (FEAC_26770, A0A0D8FQN2), FEAC_26470 (A0A0D8FRM8)
